# Bostr.13671s0120 targets

Organism: Boechera stricta
Source: PlantRegMap
Method: promoter motif matches that lie in conserved elements or pass the FunTFBS conservation filter

Targets with a functional binding site (FunTFBS) (8):
Bostr.19424s0154, Bostr.25542s0235, Bostr.30275s0330, Bostr.26527s0171, Bostr.13404s0015, Bostr.26959s0439, Bostr.19424s0623, Bostr.25570s0009

Targets with a motif in a conserved element (86):
Bostr.7128s0578, Bostr.13208s0026, Bostr.10273s0001, Bostr.7867s1363, Bostr.7867s0960, Bostr.15697s0025, Bostr.5325s0140, Bostr.15774s0183, Bostr.7128s0245, Bostr.22252s0253, Bostr.27895s0072, Bostr.7128s0201, Bostr.2570s0318, Bostr.3288s0109, Bostr.30275s0400, Bostr.10058s0006, Bostr.29044s0053, Bostr.10040s0321, Bostr.2983s0164, Bostr.5325s0139, Bostr.6864s0084, Bostr.30275s0328, Bostr.20903s0186, Bostr.7867s1345, Bostr.13175s0029,
Bostr.6864s0114, Bostr.18351s0265, Bostr.9638s0108, Bostr.8819s0128, Bostr.25463s0142, Bostr.29246s0010, Bostr.28625s0135, Bostr.0124s0002, Bostr.18473s0194, Bostr.28625s0123, Bostr.25993s0161, Bostr.26833s0160, Bostr.3148s0125, Bostr.25993s0478, Bostr.6251s0173, Bostr.3053s0021, Bostr.19424s0187, Bostr.26675s0426, Bostr.26833s0700, Bostr.23794s0594, Bostr.25219s0528, Bostr.13129s0070, Bostr.10040s0309, Bostr.26833s0563, Bostr.18351s0015,
Bostr.6864s0039, Bostr.15697s0316, Bostr.13158s0259, Bostr.29827s0212, Bostr.0697s0083, Bostr.13208s0002, Bostr.23794s0619, Bostr.0556s0780, Bostr.15697s0039, Bostr.19424s0278, Bostr.26833s0683, Bostr.15697s0146, Bostr.3148s0062, Bostr.28625s0136, Bostr.26833s0013, Bostr.23794s0008, Bostr.23794s0491, Bostr.0556s0074, Bostr.2902s0170, Bostr.22252s0127, Bostr.23794s0035, Bostr.2570s0111, Bostr.26833s0100, Bostr.24513s0083, Bostr.20903s0056,
Bostr.28625s0217, Bostr.13208s0001, Bostr.24513s0089, Bostr.19424s0186, Bostr.0124s0090, Bostr.23794s0493, Bostr.22252s0252, Bostr.15697s0088, Bostr.30275s0327, Bostr.13671s0274, Bostr.9345s0073
